One subsystem of 16bestgem Undaria pinnatifida, a genome-scale metabolic model of Undaria pinnatifida: 10 reactions and 10 genes.

1. S-adenosyl-L-methionine:24-methylenelophenol C-methyltransferase
   S-adenosyl-L-methionine + 24-methylidenelophenol -> H+ + (24Z)-24-ethylidenelophenol + S-adenosyl-L-homocysteine  (cytosol)
   Genes: UNPIN1377CG0030

2. Cycloeucalenol lyase (cyclopropane-decyclizing)
   cycloeucalenol -> obtusifoliol  (cytosol)
   Genes: UNPIN0042CG0230

3. sterol,NADPH:oxygen oxidoreductase (14-methyl cleaving)
   obtusifoliol + 3 dioxygen + 3 a reduced [NADPH-hemoprotein reductase] -> 4α-methyl-5α-ergosta-8,14,24(28)-trien-3β-ol + formate + 4 H2O + 3 an oxidized [NADPH-hemoprotein reductase] + H+  (cytosol)
   Genes: UNPIN0136CG0250

4. 4α-methyl-5α-ergosta-8,14,24(28)-trien-3β-ol Δ14 reductase
   4α-methyl-5α-ergosta-8,14,24(28)-trien-3β-ol + NADPH + H+ -> 4α-methylfecosterol + NADP+  (cytosol)
   Genes: UNPIN0125CG0290

5. rxn07312
   S-adenosyl-L-methionine + cycloartenol -> H+ + S-adenosyl-L-homocysteine + 24-methylenecycloartanol  (cytosol)
   Genes: (UNPIN0021CG0430) or (UNPIN1377CG0030) or (UNPIN0021CG0430 and UNPIN1377CG0030)

6. RXN-4209
   avenasterol + 2 a ferrocytochrome b5 + dioxygen + 2 H+ -> 2 a ferricytochrome b5 + 2 H2O + 5-dehydroavenasterol  (cytosol)
   Genes: (UNPIN0284CG0130) or (UNPIN0088CG0370)

7. RXN-4210
   5-dehydroavenasterol + NADPH + H+ -> isofucosterol + NADP+  (cytosol)
   Genes: (UNPIN0544CG0040) or (UNPIN0485CG0120 and UNPIN0485CG0130)

8. C-5 sterol desaturase
   episterol + dioxygen + 2 a ferrocytochrome b5 + 2 H+ -> ergosta-5,7,24(28)-trien-3β-ol + 2 H2O + 2 a ferricytochrome b5  (cytosol)
   Genes: (UNPIN0088CG0370) or (UNPIN0284CG0130)

9. RXN-707
   ergosta-5,7,24(28)-trien-3β-ol + NADPH + H+ -> chalinasterol + NADP+  (cytosol)
   Genes: (UNPIN0485CG0120 and UNPIN0485CG0130) or (UNPIN0544CG0040)

10. RXN-22207
   chalinasterol + NADPH + H+ -> 24-epi-campesterol + NADP+  (cytosol)
   Genes: UNPIN0125CG0290

Subsystem: phytosterol biosynthesis (plants)